EMBL GEMs Mycobacterium doricum DSM 44339: Nucleotide Metabolism
Organism: Mycobacterium doricum DSM 44339
3 reactions and 3 genes.
The model file names no subsystems; reactions are grouped by the subsystem or pathway that their identifiers have in BiGG, VMH, KEGG or MetaCyc, so a group may be only a fragment of its pathway.

1. Adenylate kinase (Inorganic triphosphate) (ADK2), EC 2.7.4.3
   AMP + Inorganic triphosphate <=> ADP + Diphosphate  (cytosol)
   Genes: WP_085192391.1

2. CTP synthase  NH3 (CTPS1), EC 6.3.4.2
   ATP + Ammonium + UTP => ADP + CTP + 2 H+ + Phosphate  (cytosol)
   Genes: WP_085192897.1

3. 5-Methylcytosine aminohydrolase (MCSNAH), EC 3.5.4.1
   H+ + H2O + 5-Methylcytosine <=> Ammonium + Thymine  (cytosol)
   Genes: WP_085192096.1